# Vesicle trafficking > multi-pathway trafficking regulation > vesicle tethering > GARP/EARP complexes > component VPS53/HIT1

Organism: Solanum lycopersicum
Source: MapMan bin assignment (MapMan store resource 539)

Genes assigned to this bin (1):
- LOC101256582 (vacuolar protein sorting-associated protein 53 A)

Identifier: 22.5.2.8.3
Parent bin: Vesicle trafficking > multi-pathway trafficking regulation > vesicle tethering > GARP/EARP complexes
